Molybdopterin biosynthesis in Neolewinella marina

Class: Cofactor biosynthesis. Proteins placed by automatic annotation (unreviewed entries).

Member: molybdopterin molybdotransferase (EC 2.10.1.1). Genes: CGL56_06495 (A0A2G0CGK5)
  adenylyl-molybdopterin + molybdate = Mo-molybdopterin + AMP + H(+) [RHEA:35047]
Member: GTP 3',8-cyclase (EC 4.1.99.22). Genes: moaA (CGL56_01890, A0A2G0CIM5)
  GTP + AH2 + S-adenosyl-L-methionine = (8S)-3',8-cyclo-7,8-dihydroguanosine 5'-triphosphate + 5'-deoxyadenosine + L-methionine + A + H(+) [RHEA:49576]
Member: cyclic pyranopterin monophosphate synthase (EC 4.6.1.17). Genes: moaC (CGL56_01885, A0A2G0CIN7)
  (8S)-3',8-cyclo-7,8-dihydroguanosine 5'-triphosphate = cyclic pyranopterin phosphate + diphosphate [RHEA:49580]
